Fatty acid beta-oxidation in Micromonospora auratinigra

Class: Lipid metabolism. Proteins placed by automatic annotation (unreviewed entries).

Member: 3-hydroxyacyl-CoA dehydrogenase (EC 1.1.1.35). Genes: GA0070611_6238 (A0A1A9AB04)
  a (3S)-3-hydroxyacyl-CoA + NAD(+) = a 3-oxoacyl-CoA + NADH + H(+) [RHEA:22432]
